Organism: Solanum tuberosum
Source: MapMan bin assignment (PLAZA 5.0)

Genes assigned to this bin (1):
- LOC102580093 (translation initiation factor eIF-2B subunit beta-like)

MapMan bin: Protein biosynthesis > translation initiation > Pre-Initiation Complex (PIC) module > eIF2 Met-tRNA binding factor activity > eIF2-GDP recycling complex (eIF2B) > component eIF2B-beta
Identifier: 17.4.1.2.3.2
Parent bin: Protein biosynthesis > translation initiation > Pre-Initiation Complex (PIC) module > eIF2 Met-tRNA binding factor activity > eIF2-GDP recycling complex (eIF2B)
